Pathway: Lysine degradation - Nonomuraea fuscirosea
KEGG pathway nfs00310
Organism: Nonomuraea fuscirosea (Prokaryotes > Bacteria > Actinomycetota > Nonomuraea)
The steps and any description are KEGG's general ones. This genome's genes are matched to them by orthology.
Class: Metabolism > Amino acid metabolism

## Lysine degradation, bacteria, L-lysine => succinate (module M00956, partly present)
1. L-Lysine => Cadaverine. Reaction R00462. No gene is listed for this step.
2. Cadaverine => 5-Aminopentanal. Reaction R12214. No gene is listed for this step.
3. 5-Aminopentanal => 5-Aminopentanoate. 5-Aminopentanal + NAD+ + H2O <=> 5-Aminopentanoate + NADH + H+ (R12215, EC 1.2.1.19). Catalysed by aminobutyraldehyde dehydrogenase: OIE67_37170.
4. 5-Aminopentanoate <=> 5-Oxopentanoate. 5-Aminopentanoate + 2-Oxoglutarate <=> 5-Oxopentanoate + L-Glutamate (R02274, EC 2.6.1.48). Catalysed by 4-aminobutyrate aminotransferase / (S)-3-amino-2-methylpropionate transaminase / 5-aminovalerate transaminase: gabT (OIE67_36515).
5. 5-Oxopentanoate <=> Glutarate. 5-Oxopentanoate + NAD+ + H2O <=> Glutarate + NADH + H+ (R02401, EC 1.2.1.20). Catalysed by succinate-semialdehyde dehydrogenase / glutarate-semialdehyde dehydrogenase: OIE67_04330, OIE67_16355, OIE67_30515, OIE67_41870, OIE67_49950.
6. Glutarate + 2-Oxoglutarate => (S)-2-Hydroxyglutarate + Succinate. Reaction R12216. No gene is listed for this step.
7. (S)-2-Hydroxyglutarate => 2-Oxoglutarate. (S)-2-Hydroxyglutarate + Quinone <=> 2-Oxoglutarate + Hydroquinone (R12217, EC 1.1.5.13). Catalysed by (S)-2-hydroxyglutarate dehydrogenase: lhgO (OIE67_51925).

## Further reactions
- Glutaryl-CoA => Crotonoyl-CoA. Glutaryl-CoA + Electron-transferring flavoprotein <=> Crotonoyl-CoA + Reduced electron-transferring flavoprotein + CO2 (R02488, EC 1.3.8.6). Catalysed by glutaryl-CoA dehydrogenase: OIE67_33250, OIE67_51145.
- Crotonoyl-CoA => (S)-3-Hydroxybutanoyl-CoA. (S)-3-Hydroxybutanoyl-CoA <=> Crotonoyl-CoA + H2O (R03026, EC 4.2.1.17). Catalysed by enoyl-CoA hydratase: OIE67_00810, OIE67_55265.
- Acetoacetyl-CoA => Acetyl-CoA. 2 Acetyl-CoA <=> CoA + Acetoacetyl-CoA (R00238, EC 2.3.1.9). Catalysed by acetyl-CoA C-acetyltransferase: OIE67_00290, OIE67_19760, OIE67_37740, OIE67_39830, OIE67_54125.
- L-Lysine <=> D-Lysine (R00460, EC 5.1.1.10). Catalysed by amino-acid racemase: OIE67_19710.
- Enzyme N6-(dihydrolipoyl)lysine => Enzyme N6-(lipoyl)lysine. Enzyme N6-(dihydrolipoyl)lysine + NAD+ <=> Enzyme N6-(lipoyl)lysine + NADH + H+ (R07618, EC 1.8.1.4). Catalysed by dihydrolipoyl dehydrogenase: lpdA (OIE67_29150), lpdA (OIE67_51300).
- 4-Trimethylammoniobutanal => 4-Trimethylammoniobutanoate. 4-Trimethylammoniobutanal + NAD+ + H2O <=> 4-Trimethylammoniobutanoate + NADH + H+ (R03283, EC 1.2.1.3). Catalysed by aldehyde dehydrogenase (NAD+): OIE67_01535, OIE67_04545, OIE67_05400, OIE67_17745, OIE67_20795, OIE67_43795, OIE67_51195.
